One subsystem of EMBL GEMs Bacillus ligniniphilus L1, a genome-scale metabolic model of Bacillus ligniniphilus L1: 17 reactions and 11 genes.
The model file names no subsystems; reactions are grouped by the subsystem or pathway that their identifiers have in BiGG, VMH, KEGG or MetaCyc, so a group may be only a fragment of its pathway.

- Calcium [cytosol] + Sodium [periplasm] <=> Sodium [cytosol] + Calcium [periplasm]. Calcium / sodium antiporter (1:1), encoded by WP_017727791.1.
- Cadmium [periplasm] => Cadmium [cytosol]. Cadmium (+2) transport in via permease (no H+), no gene assigned.
- H+ [cytosol] + 2 Chloride [periplasm] => 2 Chloride [cytosol] + H+ [periplasm]. Chloride transport out via proton antiport (2:1) (periplasm), no gene assigned.
- 4 Cu+ + 4 H+ + O2 => 4 Cu2+ + 2 H2O in the periplasm. Cuprous Oxidase (Cu+1) (EC 1.16.3), encoded by WP_017726125.1.
- Cu2+ [periplasm] => Cu2+ [cytosol]. Copper transport in via permease (no H+), no gene assigned.
- Reduced FMN + Isethionic acid + O2 => FMN + Glycolaldehyde + H+ + H2O + Sulfite in the cytosol. FMNH2-dependent monooxygenase (EC 1.14.14.5), encoded by WP_017729254.1.
- Reduced FMN + Methanesulfonate + O2 => Formaldehyde + FMN + H+ + H2O + Sulfite in the cytosol. FMNH2-dependent monooxygenase (methanesulfonate) (EC 1.14.14.5), encoded by WP_017729254.1.
- Ethanesulfonate + Reduced FMN + O2 => Acetaldehyde + FMN + H+ + H2O + Sulfite in the cytosol. FMNH2-dependent monooxygenase (ethanesulfonate), encoded by WP_017729254.1.
- Butanesulfonate + Reduced FMN + O2 => Butanal + FMN + H+ + H2O + Sulfite in the cytosol. FMNH2-dependent monooxygenase (butanesulfonate) (EC 1.14.14.5), encoded by WP_017729254.1.
- Reduced FMN + O2 + Sulfoacetate => FMN + Glyoxylate + H+ + H2O + Sulfite in the cytosol. FMNH2-dependent monooxygenase (sulfoacetate), encoded by WP_017729254.1.
- ATP [cytosol] + H2O [cytosol] + Fe2+ [periplasm] => ADP [cytosol] + Fe2+ [cytosol] + H+ [cytosol] + Phosphate [cytosol]. Iron (II) transport via ABC system (periplasm), encoded by WP_017725815.1 or WP_017725959.1 or WP_017728384.1.
- 4 Fe2+ + 4 H+ + O2 => 4 Fe3+ + 2 H2O in the periplasm. Ferroxidase (EC 1.16.3.1), encoded by WP_017726125.1.
- ATP [cytosol] + H2O [cytosol] + Molybdate [periplasm] => ADP [cytosol] + H+ [cytosol] + Molybdate [cytosol] + Phosphate [cytosol]. Molybdate transport via ABC system (periplasm) (EC 3.6.3.29), no gene assigned.
- Sodium [cytosol] + H+ [periplasm] => H+ [cytosol] + Sodium [periplasm]. Sodium transport out via proton antiport (cytoplasm to periplasm), encoded by WP_017726952.1.
- Ammonium [periplasm] <=> Ammonium [cytosol]. Ammonia reversible transport (periplasm), spontaneous (no gene).
- O2 [periplasm] <=> O2 [cytosol]. O2 transport via diffusion (periplasm), spontaneous (no gene).
- ATP [cytosol] + H2O [cytosol] + Sulfate [periplasm] => ADP [cytosol] + H+ [cytosol] + Phosphate [cytosol] + Sulfate [cytosol]. Sulfate transport via ABC system (periplasm) (EC 3.6.3.25), encoded by WP_017729246.1 and WP_017729247.1 and WP_017729248.1 and WP_017729249.1.

Subsystem: Inorganic Ion Transport and Metabolism